Organism: Geovibrio thiophilus. Proteins placed by automatic annotation (unreviewed entries).

Sub-pathway: 2-hydroxy-3-oxobutyl phosphate from D-ribulose 5-phosphate
Step 1 of 1: 3,4-dihydroxy-2-butanone-4-phosphate synthase (EC 4.1.99.12). Genes: ribB (EP073_03270, A0A3R5X1V9)
  D-ribulose 5-phosphate = (2S)-2-hydroxy-3-oxobutyl phosphate + formate + H(+) [RHEA:18457]
Step 1 of 1: 3,4-dihydroxy-2-butanone-4-phosphate synthase (EC 4.1.99.12); GTP cyclohydrolase II (EC 3.5.4.25). Genes: ribBA (EP073_06475, A0A410JY15)
  D-ribulose 5-phosphate = (2S)-2-hydroxy-3-oxobutyl phosphate + formate + H(+) [RHEA:18457]
  GTP + 4 H2O = 2,5-diamino-6-hydroxy-4-(5-phosphoribosylamino)-pyrimidine + formate + 2 phosphate + 3 H(+) [RHEA:23704]

Sub-pathway: 5-amino-6-(D-ribitylamino)uracil from GTP
Step 2 of 4: diaminohydroxyphosphoribosylaminopyrimidine deaminase (EC 3.5.4.26); 5-amino-6-(5-phosphoribosylamino)uracil reductase (EC 1.1.1.193). Genes: ribD (EP073_06465, A0A410K206)
  2,5-diamino-6-hydroxy-4-(5-phosphoribosylamino)-pyrimidine + H2O + H(+) = 5-amino-6-(5-phospho-D-ribosylamino)uracil + NH4(+) [RHEA:21868]
  5-amino-6-(5-phospho-D-ribitylamino)uracil + NADP(+) = 5-amino-6-(5-phospho-D-ribosylamino)uracil + NADPH + H(+) [RHEA:17845]

Sub-pathway: riboflavin from 2-hydroxy-3-oxobutyl phosphate and 5-amino-6-(D-ribitylamino)uracil
Step 1 of 2: 6,7-dimethyl-8-ribityllumazine synthase (EC 2.5.1.78). Genes: ribH (EP073_06480, A0A3R5V384)
  (2S)-2-hydroxy-3-oxobutyl phosphate + 5-amino-6-(D-ribitylamino)uracil = 6,7-dimethyl-8-(1-D-ribityl)lumazine + phosphate + 2 H2O + H(+) [RHEA:26152]

Pathway: riboflavin biosynthesis (cofactor biosynthesis) in Geovibrio thiophilus.
